Organism: Raineyella antarctica. Proteins placed by automatic annotation (unreviewed entries).

Member: glucosamine-1-phosphate N-acetyltransferase (EC 2.3.1.157); UDP-N-acetylglucosamine diphosphorylase (EC 2.7.7.23). Genes: glmU (GA0111570_101180, A0A1G6GD38)
  alpha-D-glucosamine 1-phosphate + acetyl-CoA = N-acetyl-alpha-D-glucosamine 1-phosphate + CoA + H(+) [RHEA:13725]
  N-acetyl-alpha-D-glucosamine 1-phosphate + UTP + H(+) = UDP-N-acetyl-alpha-D-glucosamine + diphosphate [RHEA:13509]

Pathway: LPS lipid A biosynthesis (bacterial outer membrane biogenesis) in Raineyella antarctica.
